Chromatin organisation > post-translational histone modification > histone methylation
Solanum tuberosum, MapMan bin assignment (Mercator4 v7, UniTato)

Identifier: 11.3.1
Parent bin: Chromatin organisation > post-translational histone modification
Child terms with annotated genes: Chromatin organisation > post-translational histone modification > histone methylation > lysine methylation (71); Chromatin organisation > post-translational histone modification > histone methylation > JmjC-domain histone demethylase activities (27); Chromatin organisation > post-translational histone modification > histone methylation > arginine methylation (6); Chromatin organisation > post-translational histone modification > histone methylation > KDM1-type histone demethylase activities (6)

Chromatin organisation > post-translational histone modification > histone methylation > lysine methylation (71):
- Soltu.DM.01G001770
- Soltu.DM.01G002580
- Soltu.DM.01G013760
- Soltu.DM.01G013870
- Soltu.DM.01G018750
- Soltu.DM.01G024940
- Soltu.DM.01G026020
- Soltu.DM.01G028190
- Soltu.DM.01G035010
- Soltu.DM.01G036130
- Soltu.DM.01G040520
- Soltu.DM.01G041540
- Soltu.DM.01G043650
- Soltu.DM.01G046340
- Soltu.DM.02G007530
- Soltu.DM.02G018170
- Soltu.DM.02G023920
- Soltu.DM.02G027040
- Soltu.DM.02G029850
- Soltu.DM.02G034600
- Soltu.DM.03G005850
- Soltu.DM.03G009970
- Soltu.DM.03G009980
- Soltu.DM.03G010440
- Soltu.DM.03G010460
- Soltu.DM.03G014260
- Soltu.DM.03G014270
- Soltu.DM.03G014280
- Soltu.DM.03G014300
- Soltu.DM.03G014360
- Soltu.DM.03G021070
- Soltu.DM.03G021600
- Soltu.DM.03G022130
- Soltu.DM.03G022600
- Soltu.DM.03G026380
- Soltu.DM.03G032680
- Soltu.DM.03G036060
- Soltu.DM.04G024280
- Soltu.DM.04G031010
- Soltu.DM.04G035980
- Soltu.DM.05G004310
- Soltu.DM.05G005310
- Soltu.DM.05G013340
- Soltu.DM.06G005600
- Soltu.DM.06G016580
- Soltu.DM.06G017500
- Soltu.DM.06G018270
- Soltu.DM.06G028170
- Soltu.DM.06G034150
- Soltu.DM.06G034560
- Soltu.DM.07G001180
- Soltu.DM.07G004030
- Soltu.DM.07G017970
- Soltu.DM.07G018390
- Soltu.DM.07G025500
- Soltu.DM.08G021750
- Soltu.DM.08G023880
- Soltu.DM.09G019870
- Soltu.DM.09G022190
- Soltu.DM.09G026630
- Soltu.DM.09G027310
- Soltu.DM.09G027850
- Soltu.DM.09G027930
- Soltu.DM.09G031440
- Soltu.DM.10G011010
- Soltu.DM.10G011020
- Soltu.DM.11G008270
- Soltu.DM.11G016710
- Soltu.DM.11G019480
- Soltu.DM.12G000190
- Soltu.DM.12G003120

Chromatin organisation > post-translational histone modification > histone methylation > JmjC-domain histone demethylase activities (27):
Soltu.DM.10G025720, Soltu.DM.02G012730, Soltu.DM.03G022430, Soltu.DM.02G018850, Soltu.DM.02G020540, Soltu.DM.09G028510, Soltu.DM.08G003730, Soltu.DM.08G020390, Soltu.DM.03G020740, Soltu.DM.08G022190, Soltu.DM.02G018170, Soltu.DM.09G028530, Soltu.DM.06G001230, Soltu.DM.08G027760, Soltu.DM.04G006870, Soltu.DM.08G013950, Soltu.DM.04G018280, Soltu.DM.09G028520, Soltu.DM.03G024990, Soltu.DM.01G002360, Soltu.DM.08G013930, Soltu.DM.02G022360, Soltu.DM.04G030100, Soltu.DM.09G028540, Soltu.DM.09G020370,
Soltu.DM.08G013940, Soltu.DM.03G026300

Chromatin organisation > post-translational histone modification > histone methylation > arginine methylation (6):
- Soltu.DM.05G024630
- Soltu.DM.07G010700
- Soltu.DM.09G030680
- Soltu.DM.12G001360
- Soltu.DM.12G024530
- Soltu.DM.12G025750

Chromatin organisation > post-translational histone modification > histone methylation > KDM1-type histone demethylase activities (6):
Soltu.DM.04G036220, Soltu.DM.05G026280, Soltu.DM.05G026290, Soltu.DM.07G024810, Soltu.DM.10G012870, Soltu.DM.11G004390
